DTDP-L-rhamnose biosynthesis in Allochromatium humboldtianum

Class: Carbohydrate biosynthesis. Proteins placed by automatic annotation (unreviewed entries).

Member: dTDP-4-dehydrorhamnose 3,5-epimerase (EC 5.1.3.13). Genes: rfbC (HW932_16110, A0A850RIR1)
  dTDP-4-dehydro-6-deoxy-alpha-D-glucose = dTDP-4-dehydro-beta-L-rhamnose [RHEA:16969]
Member: dTDP-4-dehydrorhamnose reductase (EC 1.1.1.133). Genes: rfbD (HW932_16115, A0A850RMV3)
  dTDP-beta-L-rhamnose + NADP(+) = dTDP-4-dehydro-beta-L-rhamnose + NADPH + H(+) [RHEA:21796]
